A KEGG organism pathway
Organism: Corynebacterium epidermidicanis (Prokaryotes > Bacteria > Actinomycetota > Corynebacterium)
The steps and any description are KEGG's general ones. This genome's genes are matched to them by orthology.

## Reaction sequence 1
1) L-Serine => O-Acetyl-L-serine. L-Serine + Acetyl-CoA <=> O-Acetyl-L-serine + CoA (R00586, EC 2.3.1.30). Catalysed by serine O-acetyltransferase: cysE (CEPID_10290).
2) O-Acetyl-L-serine + Hydrogen sulfide => L-Cysteine. O-Acetyl-L-serine + Hydrogen sulfide <=> L-Cysteine + Acetate (R00897, EC 2.5.1.47). Catalysed by cysteine synthase: cysK (CEPID_10285).

## Reaction sequence 2 (genes listed for only part of it)
1) Sulfate <=> Adenylyl sulfate. ATP + Sulfate <=> Diphosphate + Adenylyl sulfate (R00529, EC 2.7.7.4). Catalysed by sulfate adenylyltransferase subunit 1: CEPID_09580; sulfate adenylyltransferase subunit 2: mmcV (CEPID_09575).
2) Adenylyl sulfate => 3'-Phosphoadenylyl sulfate. Reaction R00509. No gene is listed for this step.
3) 3'-Phosphoadenylyl sulfate => Sulfite. Thioredoxin + 3'-Phosphoadenylyl sulfate <=> Thioredoxin disulfide + Sulfite + Adenosine 3',5'-bisphosphate (R02021, EC 1.8.4.8). Catalysed by phosphoadenosine phosphosulfate reductase: cysH (CEPID_09570).
4) Sulfite <=> Hydrogen sulfide. Hydrogen sulfide + 6 Oxidized ferredoxin + 3 H2O <=> Sulfite + 6 Reduced ferredoxin + 6 H+ (R00859, EC 1.8.7.1). Catalysed by sulfite reductase (ferredoxin): sir2 (CEPID_09560).

## Further reactions
  3'-Phosphoadenylyl sulfate => Adenylyl sulfate. 3'-Phosphoadenylyl sulfate + H2O <=> Adenylyl sulfate + Orthophosphate (R00508, EC 3.1.3.7). Catalysed by 3'(2'), 5'-bisphosphate nucleotidase: cysQ (CEPID_03810); bifunctional oligoribonuclease and PAP phosphatase NrnA: CEPID_07610.
  Thiosulfate => Sulfite. Thiosulfate + Cyanide ion <=> Sulfite + Thiocyanate (R01931, EC 2.8.1.1). Catalysed by thiosulfate/3-mercaptopyruvate sulfurtransferase: sseB (CEPID_01555), sseA (CEPID_02905), CEPID_05985.
  L-Homoserine => O-Succinyl-L-homoserine. Succinyl-CoA + L-Homoserine <=> CoA + O-Succinyl-L-homoserine (R01777, EC 2.3.1.46). Catalysed by homoserine O-acetyltransferase/O-succinyltransferase: metX (CEPID_02685).
  Alkanesulfonate => Sulfite. Alkanesulfonate + Reduced FMN + Oxygen <=> Aldehyde + FMN + Sulfite + H2O (R07210, EC 1.14.14.5). Catalysed by FMN reductase: CEPID_07025.
  Methanesulfonic acid => Sulfite. Methanesulfonic acid + Reduced FMN + Oxygen <=> FMN + Sulfite + H2O + Formaldehyde (R10206, EC 1.14.14.34, 1.14.14.5). Catalysed by FMN reductase: CEPID_07025.

Name of this pathway: Sulfur metabolism - Corynebacterium epidermidicanis
KEGG pathway cei00920
Class: Metabolism > Energy metabolism

Sulfur is an essential element for life and the metabolism of organic sulfur compounds plays an important role in the global sulfur cycle. Sulfur occurs in various oxidation states ranging from +6 in sulfate to -2 in sulfide (H2S). Sulfate reduction can occur in both an energy consuming assimilatory pathway and an energy producing dissimilatory pathway. The assimilatory pathway, which is found in a wide range of organisms, produces reduced sulfur compounds for the biosynthesis of S-containing amino acids and does not lead to direct excretion of sulfide. In the dissimilatory pathway, which is restricted to obligatory anaerobic bacterial and archaeal lineages, sulfate (or sulfur) is the terminal electron acceptor of the respiratory chain producing large quantities of inorganic sulfide. Both pathways start from the activation of sulfate by reaction with ATP to form adenylyl sulfate (APS). In the assimilatory pathway APS is converted to 3'-phosphoadenylyl sulfate (PAPS) and then reduced to sulfite, and sulfite is further reduced to sulfide by the assimilatory sulfite reductase. In the dissimilatory pathway APS is directly reduced to sulfite, and sulfite is further reduced to sulfide by the dissimilatory sulfite reductase. The capacity for oxidation of sulfur is quite widespread among bacteria and archaea, comprising phototrophs and chemolithoautotrophs. The SOX (sulfur-oxidation) system is a well-known sulfur oxidation pathway and is found in both photosynthetic and non-photosynthetic sulfur-oxidizing bacteria. Green sulfur bacteria and purple sulfur bacteria carry out anoxygenic photosynthesis with reduced sulfur compounds such as sulfide and elemental sulfur, as well as thiosulfate (in some species with the SOX system), as the electron donor for photoautotrophic growth. In some chemolithoautotrophic sulfur oxidizers (such as Thiobacillus denitrificans), it has been suggested that dissimilatory sulfur reduction enzymes operate in the reverse direction, forming a sulfur oxidation pathway from sulfite to APS and then to sulfate.

## Modules complete in this genome
  Cysteine biosynthesis, serine => cysteine (M00021)
